A KEGG organism pathway
Organism: Paracoccus aminophilus (Prokaryotes > Bacteria > Alphaproteobacteria > Paracoccus)
Projected from a reference pathway through KEGG orthologs, so not all of it need apply to this organism.

Interactions and regulation (reference wiring, genes placed by orthology)
  Key: -> activation, -| inhibition, => induced expression, =| repressed expression, --- binding, -+- dissociation, ..> indirect effect, -/- lost interaction, ... state change.
  Orthophosphate is linked to JCM7686_2063 [phoR] (relation type not given)
  JCM7686_2063 [phoR] -> JCM7686_0910 [phoB] (phosphorylation)
  JCM7686_0910 [phoB] => JCM7686_3361 [ALP]
  Potassium cation is linked to JCM7686_1314 [envZ] (relation type not given)
  JCM7686_1314 [envZ] -> JCM7686_3003 [ompR] (phosphorylation)
  Trimethylamine N-oxide is linked to JCM7686_pAMI5p018 [torS] (relation type not given)
  JCM7686_pAMI5p018 [torS] -> JCM7686_pAMI5p019 [torR] (phosphorylation)
  L-Noradrenaline/L-Adrenaline -> JCM7686_pAMI5p117 [qseC]
  JCM7686_pAMI5p117 [qseC] -> JCM7686_pAMI5p118 [qseB] (phosphorylation)
  JCM7686_pAMI5p118 [qseB] => JCM7686_2166 [fliC]; JCM7686_0341 [motA]
  Potassium cation -> JCM7686_pAMI4p337 [kdpD]
  JCM7686_pAMI4p337 [kdpD] -> JCM7686_pAMI4p336 [kdpE] (phosphorylation)
  JCM7686_pAMI4p336 [kdpE] => JCM7686_pAMI4p340 [kdpA]; JCM7686_pAMI4p339 [kdpB]; JCM7686_pAMI4p338 [kdpC]
  JCM7686_2043 [glnD] -> JCM7686_0718 [glnB]
  JCM7686_0718 [glnB] -> JCM7686_0575 [glnL]
  JCM7686_0575 [glnL] -> JCM7686_0576 [glnG] (phosphorylation)
  JCM7686_0576 [glnG] => JCM7686_0717 [glnA]/JCM7686_1946 [glnA]/JCM7686_2352 [glnA]
  Nitrogen is linked to JCM7686_0575 [glnL] and JCM7686_0577 [ntrY] (relation type not given)
  JCM7686_0577 [ntrY] -> JCM7686_0578 [ntrX] (phosphorylation)
  Succinate/(S)-Malate/L-Aspartate is linked to JCM7686_2824 [dctB] (relation type not given)
  L-Noradrenaline/L-Adrenaline is linked to JCM7686_pAMI5p117 [qseC] (relation type not given)
  the complex of JCM7686_1281 [cheA] + JCM7686_0835 [mcp] + JCM7686_1280 [cheW] -> JCM7686_1278 [cheY]/JCM7686_1282 [cheY]; JCM7686_1637 [cheB] (phosphorylation)
  JCM7686_1637 [cheB] -| JCM7686_0835 [mcp] (demethylation)
  JCM7686_1279 [cheR] -> JCM7686_0835 [mcp] (methylation)
  JCM7686_2539 [cckA] -> JCM7686_0671 [chpT] (phosphorylation)
  JCM7686_0671 [chpT] -> JCM7686_1218 [ctrA] (phosphorylation)
  JCM7686_2100 [pleD] is linked to 3',5'-Cyclic diGMP (relation type not given)
  JCM7686_1371 [regB]/JCM7686_3423 [regB] -> JCM7686_1372 [regA]/JCM7686_3425 [regA] (phosphorylation)
  JCM7686_1372 [regA]/JCM7686_3425 [regA] => JCM7686_2175 [CYC]/JCM7686_2421 [CYC]; JCM7686_3040 [UQCRFS1]; JCM7686_3041 [CYTB]; JCM7686_3042 [CYC1]; JCM7686_1108 [ccoN]; JCM7686_1109 [ccoO]; JCM7686_1110 [ccoQ]; JCM7686_1111 [ccoP]; JCM7686_0459 [cydA]/JCM7686_pAMI8p152 [cydA]; JCM7686_0460 [cydB]/JCM7686_pAMI8p153 [cydB]; JCM7686_pAMI8p154 [cydX]

Genes
  JCM7686_2063: two-component system, OmpR family, phosphate regulon sensor histidine kinase PhoR [K07636; EC 2.7.13.3]
  JCM7686_0910: phosphate regulon transcriptional regulatory protein PhoB [K07657]
  JCM7686_3361: alkaline phosphatase [K01077; EC 3.1.3.1]
  JCM7686_0905: phosphate ABC transporter [K02040]
  JCM7686_1314: two-component system, OmpR family, osmolarity sensor histidine kinase [K07638; EC 2.7.13.3]
  JCM7686_3003: two-component system, OmpR family, phosphate regulon [K07659]
  JCM7686_1391: protease Do [K04771; EC 3.4.21.107]
  JCM7686_0818: serine protease. trypsin family [K04771; EC 3.4.21.107]
  JCM7686_pAMI5p117: this pathway [K07645; EC 2.7.13.3]
  JCM7686_pAMI5p118: two component transcriptional regulator [K07666]
  JCM7686_2166: flagellin protein [K02406]
  JCM7686_0341: flagellar motor rotation protein MotA [K02556]
  JCM7686_pAMI4p337: osmosensitive K+ channel signal transduction histidine kinase KdpD [K07646; EC 2.7.13.3]
  JCM7686_pAMI4p336: KDP operon transcriptional regulatory protein kdpE [K07667]
  JCM7686_pAMI4p340: K+-transporting ATPase ATPase A chain [K01546]
  JCM7686_pAMI4p339: K+-transporting ATPase ATPase B chain [K01547; EC 7.2.2.6]
  JCM7686_pAMI4p338: K+-transporting ATPase ATPase C chain [K01548]
  JCM7686_pAMI5p018: two-component system, sensor histidine kinase TorS [K07647; EC 2.7.13.3]
  JCM7686_pAMI5p019: transcriptional regulatory protein TorR [K07772]
  JCM7686_1892: cytochrome c oxidase subunit XV assembly protein [K02259; EC 1.17.99.9]
  JCM7686_0662: chromosomal replication initiator protein DnaA [K02313]
  JCM7686_pAMI5p006: hypothetical protein [K14188; EC 6.1.1.13]
  JCM7686_1133: integral membrane sensor signal transduction histidine kinase [K07675; EC 2.7.13.3]
  JCM7686_3182: transcriptional regulator, LuxR family [K07782]
  JCM7686_1765: type III secretion component [K02280]
  JCM7686_2043: PII uridylyltransferase [K00990; EC 2.7.7.59]
  JCM7686_0718: nitrogen regulatory protein P-II [K04751]
  JCM7686_0575: two-component system, NtrC family [K07708; EC 2.7.13.3]
  JCM7686_0576: two-component system, NtrC family [K07712]
  JCM7686_0717: glutamine synthetase [K01915; EC 6.3.1.2]
  JCM7686_1946: glutamine synthetase [K01915; EC 6.3.1.2]
  JCM7686_2352: glutamine synthetase [K01915; EC 6.3.1.2]
  JCM7686_0577: nitrogen regulation sensor histidine kinase NtrY [K13598; EC 2.7.13.3]
  JCM7686_0578: nitrogen assimilation regulatory protein NtrX [K13599]
  JCM7686_0627: acetyl-CoA C-acetyltransferase [K00626; EC 2.3.1.9]
  JCM7686_0515: acetyl-CoA C-acetyltransferase, PhbA [K00626; EC 2.3.1.9]
  JCM7686_0317: acetyl-CoA C-acetyltransferase [K00626; EC 2.3.1.9]
  JCM7686_pAMI5p171: acetyl-CoA C-acetyltransferase [K00626; EC 2.3.1.9]
  JCM7686_2824: two-component system, NtrC family, C4-dicarboxylate transport sensor histidine kinase DctB [K10125; EC 2.7.13.3]
  JCM7686_pAMI4p216: RNA polymerase sigma-54 factor [K03092]
  JCM7686_1279: chemotaxis protein CheR [K00575; EC 2.1.1.80]
  JCM7686_0835: methyl-accepting chemotaxis sensory transducer with Pas/Pac sensor [K03406]
  JCM7686_1280: chemotaxis protein CheW [K03408]
  JCM7686_1281: chemotaxis protein CheA [K03407; EC 2.7.13.3]
  JCM7686_1278: chemotaxis protein CheY [K03413]
  JCM7686_1282: chemotaxis protein CheY [K03413]
  JCM7686_1637: two-component system, chemotaxis family, response regulator CheB [K03412; EC 3.1.1.61, 3.5.1.44]
  JCM7686_2100: response regulator receiver modulated diguanylate cyclase [K02488; EC 2.7.7.65]
  JCM7686_2539: two-component system, cell cycle sensor histidine kinase and response regulator CckA [K13587; EC 2.7.13.3]
  JCM7686_0671: hypothetical protein [K13588]
  JCM7686_1218: cell cycle response regulator CtrA [K13584]
  JCM7686_pAMI4p197: TRAP dicarboxylate transporter, subunit DctM [K11690]
  JCM7686_1667: glutamate/aspartate transport system, ATP-binding protein [K10004; EC 7.4.2.1]
  JCM7686_2303: glutaminase [K01425; EC 3.5.1.2]
  JCM7686_1371: two-component sensor histidine protein kinase [K15011; EC 2.7.13.3]
  JCM7686_3423: sensor histidine kinase [K15011; EC 2.7.13.3]
  JCM7686_1372: two component fis family transcriptional regulator [K15012]
  JCM7686_3425: transcriptional regulator [K15012]
  JCM7686_3040: ubiquinol-cytochrome c reductase, iron-sulfur subunit [K00411; EC 7.1.1.8]
  JCM7686_3041: ubiquinol-cytochrome c reductase, cytochrome B [K00412]
  JCM7686_3042: ubiquinol-cytochrome c reductase, cytochrome c1 subunit [K00413]
  JCM7686_2175: cytochrome c-552 [K08738]
  JCM7686_2421: cytochrome c550 [K08738]
  JCM7686_1108: cb-type cytochrome c oxidase, subunit I [K00404; EC 7.1.1.9]
  JCM7686_1109: cb-type cytochrome c oxidase, subunit II [K00405]
  JCM7686_1110: cb-type cytochrome c oxidase, subunit IV [K00407]
  JCM7686_1111: cb-type cytochrome c oxidase, subunit III [K00406]
  JCM7686_0459: cytochrome bd-I oxidase subunit I, CydA [K00425; EC 7.1.1.7]
  JCM7686_pAMI8p152: transmembrane cytochrome D ubiquinol oxidase subunit I [K00425; EC 7.1.1.7]
  JCM7686_0460: cytochrome bd-I oxidase subunit II, CydB [K00426; EC 7.1.1.7]
  JCM7686_pAMI8p153: cytochrome d ubiquinol oxidase, subunit II [K00426; EC 7.1.1.7]
  JCM7686_pAMI8p154: cyd operon protein YbgT [K00424; EC 7.1.1.7]
  JCM7686_3287: type I secretion outer membrane protein, TolC [K12340]
  JCM7686_1544: capsule polysaccharide export outer membrane protein [K01991]
  JCM7686_1691: transmembrane sensor [K07165]
  JCM7686_1813: anti-FecI sigma factor [K07165]
  JCM7686_pAMI1p075: iron siderophore sensor protein [K07165]
  JCM7686_pAMI5p015: FecR-like transmembrane sensor [K07165]
  JCM7686_2702: Hpt protein [K20976]

This pathway is Two-component system - Paracoccus aminophilus.
KEGG pathway pami02020
Class: Environmental Information Processing > Signal transduction
